Pathway: Chloroalkane and chloroalkene degradation - Leifsonia xyli subsp. xyli CTCB07
KEGG pathway lxx00625
Organism: Leifsonia xyli subsp. xyli CTCB07 (Prokaryotes > Bacteria > Actinomycetota > Leifsonia)
Genes are placed on KEGG's reference pathway by orthology. The organism may not use every step.
Class: Metabolism > Xenobiotics biodegradation and metabolism

Reactions:
trans-3-Chloro-2-propene-1-ol => trans-3-Chloroallyl aldehyde. trans-3-Chloro-2-propene-1-ol + NAD+ <=> trans-3-Chloroallyl aldehyde + NADH + H+ (R05233, EC 1.1.1.1). Catalysed by alcohol dehydrogenase, propanol-preferring: adh (Lxx22610).
cis-3-Chloro-2-propene-1-ol => cis-3-Chloroallyl aldehyde. cis-3-Chloro-2-propene-1-ol + NAD+ <=> cis-3-Chloroallyl aldehyde + NADH + H+ (R05234, EC 1.1.1.1). Catalysed by alcohol dehydrogenase, propanol-preferring: adh.
